# Basal transcription factors - Setaria viridis (green foxtail)
KEGG pathway svs03022
Organism: Setaria viridis (green foxtail) (Eukaryotes > Plants > Monocots > Grass family)
The steps and any description are KEGG's general ones. This genome's genes are matched to them by orthology.
Only part of this genome's gene assignments is listed here.
Class: Genetic Information Processing > Transcription

## Genes
117849699: cyclin-dependent kinase D-1 [K02202; EC 2.7.11.22, 2.7.11.23]
117839728: TATA-box-binding protein 2 isoform X1 [K03120]
117849489: transcription initiation factor TFIIA large subunit [K03122]
117849511: transcription initiation factor IIB [K03124]
117850681: transcription initiation factor IIB [K03124]
117854946: transcription initiation factor TFIID subunit 13 [K03127]
117843890: transcription initiation factor TFIID subunit 2 [K03128]
117837343: transcription initiation factor TFIID subunit 4b isoform X1 [K03129]
117856875: transcription initiation factor TFIID subunit 4b isoform X1 [K03129]
117852614: transcription initiation factor TFIID subunit 5 [K03130]
117858126: transcription initiation factor TFIID subunit 6 [K03131]
117857019: transcription initiation factor TFIID subunit 7 [K03132]
117843162: transcription initiation factor TFIID subunit 10 [K03134]
117854490: transcription initiation factor TFIID subunit 11 [K03135]
117863086: transcription factor efuD [K03136]
117861326: general transcription and DNA repair factor IIH subunit TFB1-1 isoform X1 [K03141]
117865285: transcription initiation factor TFIIH subunit 2 [K03142]
117852578: transcription initiation factor TFIIH subunit 3 [K03143]
117860844: transcription initiation factor TFIIH subunit 4 [K03144]
117838030: cyclin H [K06634]
117851715: CDK-activating kinase assembly factor MAT1 [K10842]
117862425: DNA excision repair protein ERCC-3 [K10843; EC 5.6.2.4]
117848211: DNA excision repair protein ERCC-2 [K10844; EC 5.6.2.3]
117841939: transcription initiation factor TFIID subunit 8 [K14649]
